Organism: Oryza sativa Japonica Group
Source: MapMan bin assignment (MapMan store resource 541)

Genes assigned to this bin (1):
- LOC4335732 (calnexin homolog)

MapMan bin: Protein homeostasis > protein quality control > ER Quality Control (ERQC) machinery > calnexin/calreticulin chaperone system > CNX-CRT cycle > membrane-anchored lectin chaperone (CNX)
Identifier: 19.1.1.1.1.1
Parent bin: Protein homeostasis > protein quality control > ER Quality Control (ERQC) machinery > calnexin/calreticulin chaperone system > CNX-CRT cycle
